D-ribose degradation in Aspergillus luchuensis

Class: Carbohydrate metabolism. Proteins placed by automatic annotation (unreviewed entries).

Sub-pathway: D-ribose 5-phosphate from beta-D-ribopyranose
Step 2 of 2: ribokinase (EC 2.7.1.15). Genes: AKAW2_60045A (A0A146F6W6)
  D-ribose + ATP = D-ribose 5-phosphate + ADP + H(+) [RHEA:13697]
